Pyrimidine degradation in Beijerinckia indica sub indica ATCC 9039

Genome GCF_000019845.1 (Alphaproteobacteria); 6 of 7 orthologous groups present.

- SsuD, Pyrimidine monooxygenase RutA (COG2141; EC 1.14.99.46): BIND_RS04605 (WP_012383912.1, 441 aa), BIND_RS05950 (WP_012384171.1, 451 aa), BIND_RS06220 (WP_012384223.1, 449 aa), BIND_RS09355 (WP_012384830.1, 452 aa), BIND_RS09365 (WP_012384832.1, 452 aa), BIND_RS09380 (WP_012384835.1, 389 aa), BIND_RS10355 (WP_012385029.1, 392 aa), BIND_RS10360 (WP_012385030.1, 463 aa), BIND_RS12910 (WP_012385511.1, 455 aa), BIND_RS12970 (WP_012385521.1, 447 aa), BIND_RS13255 (WP_012385562.1, 386 aa), BIND_RS13575 (WP_012385615.1, 362 aa), BIND_RS18045 (WP_012386454.1, 343 aa), BIND_RS18180 (WP_012386480.1, 329 aa)
- PncA, Ureidoacrylate amidohydrolase (COG1335; EC 3.5.1.110): BIND_RS06335 (WP_012384246.1, 190 aa), BIND_RS07035 (WP_041778559.1, 212 aa), BIND_RS08075 (WP_012384582.1, 210 aa), BIND_RS11020 (WP_012385155.1, 190 aa), BIND_RS14890 (WP_012385869.1, 188 aa), BIND_RS15075 (WP_012385900.1, 204 aa), BIND_RS19410 (WP_012382973.1, 204 aa)
- RidA, Enamine deaminase RidA (COG0251; EC 3.5.99.10): BIND_RS09080 (WP_012384777.1, 156 aa)
- NfnB, Malonic semialdehyde reductase (COG0778; EC 1.1.1.298): BIND_RS00850 (WP_041778269.1, 218 aa), BIND_RS07970 (WP_012384560.1, 199 aa), BIND_RS09205 (WP_041778017.1, 187 aa), BIND_RS09370 (WP_012384833.1, 288 aa)
- YdfG, 3-hydroxy acid dehydrogenase (COG4221; 1.1.1.298;EC 1.1.1.381): BIND_RS00190 (WP_012383054.1, 283 aa), BIND_RS02955 (WP_012383591.1, 297 aa), BIND_RS04460 (WP_012383883.1, 255 aa), BIND_RS22175 (WP_280110001.1, 113 aa), BIND_RS22230 (WP_050764259.1, 154 aa)
- RutF, NADH-flavin reductase (COG1853; EC 1.5.1.42): BIND_RS08640 (WP_012384692.1, 170 aa), BIND_RS12625 (WP_012385458.1, 180 aa), BIND_RS13260 (WP_012385563.1, 175 aa)
Not found in this genome: UraA (COG2233)
